# TIMES Syndrome

Organism: Mus musculus
Source: Rat Genome Database disease ontology annotations
Evidence codes: ISO sequence orthology

An autosomal dominant multisystem disorder characterized by considerable phenotypic variability, but overlapping features include telangiectasia, impaired intellectual development, microcephaly, metaphyseal dysplasia, eye abnormalities, and short stature. Caused by heterozygous mutation in the LRRC8C gene on chromosome 1p22.

Genes annotated directly (1):
- Lrrc8c (leucine rich repeat containing 8 family, member C): ISO from ClinVar; ISO from OMIM

Identifier: DOID:9009275
Synonyms: telangiectasia, impaired intellectual development, microcephaly, metaphyseal dysplasia, eye abnormalities, and short stature; TIMES
Parent terms: is a metaphyseal dysplasia; is a intellectual disability; is a microcephaly; is a telangiectasis; is a Dwarfism; is a Eye Abnormalities
